Regulon: BnaA01g01090D targets
Species: Brassica napus
Database: PlantRegMap
Method: promoter motif matches that lie in conserved elements or pass the FunTFBS conservation filter

Targets with a functional binding site (FunTFBS) (27):
BnaA01g14850D, BnaA02g25630D, BnaA03g32560D, BnaA03g53210D, BnaA04g23740D, BnaA06g31080D, BnaA06g33520D, BnaA06g36330D, BnaA07g10450D, BnaA07g12290D, BnaA08g09920D, BnaA08g22170D, BnaA09g55200D, BnaAnng17230D, BnaAnng37090D, BnaC01g12700D, BnaC02g43180D, BnaC03g01930D, BnaC03g28150D, BnaC04g47520D, BnaC06g36190D, BnaC07g12490D, BnaC07g25530D, BnaC07g45770D, BnaC08g15310D,
BnaCnng31790D, BnaCnng42560D
